Organism: Brassica rapa
Source: MapMan bin assignment (PLAZA 5.0)

Genes assigned to this bin (2):
- BraA10t42751Z
- BraA03t11013Z

MapMan bin: RNA biosynthesis > RNA polymerase II-dependent transcription > transcription termination > R-loop removal > plastidial DNA:RNA hybrid helicase (RHON1)
Identifier: 15.3.6.2.4
Parent bin: RNA biosynthesis > RNA polymerase II-dependent transcription > transcription termination > R-loop removal
